Organism: Citrus clementina
Source: MapMan bin assignment (PLAZA 5.0)

UBP deubiquitinase activities (18):
Ciclev10013658m.g, Ciclev10024375m.g, LOC18032764, LOC18034157, LOC18035437, LOC18035952, LOC18037763, LOC18037875, LOC18037899, LOC18038489, LOC18040463, LOC18043871, LOC18050094, LOC18053950, LOC18054068, LOC18054264, LOC18054821, LOC18055799

OTU deubiquitinase activities (14):
- LOC18043655 (uncharacterized LOC18043655)
- LOC18033383 (ubiquitin thioesterase otubain-like)
- LOC18035048 (OTU domain-containing protein 5)
- LOC18038043 (OTU domain-containing protein DDB_G0284757)
- LOC18045299 (OTU domain-containing protein DDB_G0284757)
- LOC18051553 (OTU domain-containing protein DDB_G0284757)
- LOC18039390 (OTU domain-containing protein DDB_G0284757)
- LOC18050171 (OTU domain-containing protein 6B)
- LOC18031688 (OTU domain-containing protein At3g57810)
- LOC18038523 (OTU domain-containing protein At3g57810)
- LOC18045246 (OTU domain-containing protein At3g57810)
- LOC18036238 (OTU domain-containing protein 3)
- LOC18034081 (OTU domain-containing protein DDB_G0284757)
- LOC18055084 (ubiquitin thioesterase OTU1)

UCH deubiquitinase activities (4):
- LOC18034241 (ubiquitin carboxyl-terminal hydrolase 2)
- LOC18047105 (ubiquitin carboxyl-terminal hydrolase 3)
- LOC18047097 (ubiquitin carboxyl-terminal hydrolase 3)
- LOC18047101 (ubiquitin carboxyl-terminal hydrolase 3)

MapMan bin: Protein homeostasis > ubiquitin-proteasome system > ubiquitin-fold protein deconjugation > ubiquitin deconjugation
Identifier: 19.2.3.1
Parent bin: Protein homeostasis > ubiquitin-proteasome system > ubiquitin-fold protein deconjugation
Child terms with annotated genes: Protein homeostasis > ubiquitin-proteasome system > ubiquitin-fold protein deconjugation > ubiquitin deconjugation > UBP deubiquitinase activities (18); Protein homeostasis > ubiquitin-proteasome system > ubiquitin-fold protein deconjugation > ubiquitin deconjugation > OTU deubiquitinase activities (14); Protein homeostasis > ubiquitin-proteasome system > ubiquitin-fold protein deconjugation > ubiquitin deconjugation > UCH deubiquitinase activities (4)
